IMP biosynthesis via salvage pathway in Ruegeria faecimaris

Class: Purine metabolism. Proteins placed by automatic annotation (unreviewed entries).

Sub-pathway: IMP from hypoxanthine
Step 1 of 1: hypoxanthine phosphoribosyltransferase (EC 2.4.2.8). Genes: SAMN06265380_101746 (A0A521BCG8)
  IMP + diphosphate = hypoxanthine + 5-phospho-alpha-D-ribose 1-diphosphate [RHEA:17973]
  GMP + diphosphate = guanine + 5-phospho-alpha-D-ribose 1-diphosphate [RHEA:25424]
